L-serine biosynthesis in Micrococcus terreus

Class: Amino-acid biosynthesis. Proteins placed by automatic annotation (unreviewed entries).

Sub-pathway: L-serine from 3-phospho-D-glycerate
Step 1 of 3: phosphoglycerate dehydrogenase (EC 1.1.1.95); 2-oxoglutarate reductase (EC 1.1.1.399). Genes: SAMN04487966_102199 (A0A1I7MGT8)
  (2R)-3-phosphoglycerate + NAD(+) = 3-phosphooxypyruvate + NADH + H(+) [RHEA:12641]
  (R)-2-hydroxyglutarate + NAD(+) = 2-oxoglutarate + NADH + H(+) [RHEA:49612]
Step 2 of 3: phosphoserine transaminase (EC 2.6.1.52). Genes: serC (SAMN04487966_106124, A0A1I7MMV9)
  O-phospho-L-serine + 2-oxoglutarate = 3-phosphooxypyruvate + L-glutamate [RHEA:14329]
  4-(phosphooxy)-L-threonine + 2-oxoglutarate = (R)-3-hydroxy-2-oxo-4-phosphooxybutanoate + L-glutamate [RHEA:16573]
Step 3 of 3: phosphoserine phosphatase (EC 3.1.3.3). Genes: SAMN04487966_105103 (A0A1I7MLX3)
  O-phospho-L-serine + H2O = L-serine + phosphate [RHEA:21208]
  O-phospho-D-serine + H2O = D-serine + phosphate [RHEA:24873]
